MapMan bin: Photosynthesis > photorespiration > aminotransferase activities
Species: Saccharum spontaneum
Database: MapMan bin assignment (PLAZA 5.0)
Identifier: 1.3.3
Parent bin: Photosynthesis > photorespiration
Child terms with annotated genes: Photosynthesis > photorespiration > aminotransferase activities > serine-glyoxylate transaminase (7)

Photosynthesis > photorespiration > aminotransferase activities > serine-glyoxylate transaminase (7):
- Sspon.06G0019520-1B
- Sspon.06G0001420-1A
- Sspon.06G0001420-2P
- Sspon.06G0001420-2B
- Sspon.06G0001420-3C
- Sspon.06G0001420-1P
- Sspon.06G0001420-4D
